One subsystem of EMBL GEMs Azospirillum halopraeferens DSM 3675, a genome-scale metabolic model of Azospirillum halopraeferens DSM 3675: 56 reactions and 37 genes.
The model file names no subsystems; reactions are grouped by the subsystem or pathway that their identifiers have in BiGG, VMH, KEGG or MetaCyc, so a group may be only a fragment of its pathway.

1. Acyl-CoA dehydrogenase (butanoyl-CoA), EC 1.3.99.3
   Butanoyl-CoA + FAD ⇌ Crotonoyl-CoA + FADH2  (cytosol)
   Genes: WP_029010010.1 or WP_029010019.1 or WP_029010032.1 or WP_029011127.1 or WP_084536768.1

2. 3-hydroxyacyl-CoA dehydratase (3-hydroxybutanoyl-CoA), EC 4.2.1.55
   (S)-3-Hydroxybutanoyl-CoA ⇌ Crotonoyl-CoA + H2O  (cytosol)
   Genes: WP_029008561.1 or WP_029009055.1 or WP_029009513.1 or WP_029009939.1 or WP_029011391.1

3. Acyl-CoA dehydrogenase (hexanoyl-CoA), EC 1.3.99.3
   FAD + Hexanoyl-CoA (n-C6:0CoA) ⇌ FADH2 + Trans-Hex-2-enoyl-CoA  (cytosol)
   Genes: WP_029010010.1 or WP_029010019.1 or WP_029010032.1 or WP_029011127.1 or WP_084536768.1

4. 3-hydroxyacyl-CoA dehydratase (3-hydroxyhexanoyl-CoA), EC 4.2.1.74
   (S)-3-Hydroxyhexanoyl-CoA ⇌ H2O + Trans-Hex-2-enoyl-CoA  (cytosol)
   Genes: WP_029008561.1 or WP_029009513.1 or WP_029009939.1 or WP_029011391.1 or WP_051340908.1

5. Acyl-CoA dehydrogenase (octanoyl-CoA), EC 1.3.99.3
   FAD + Octanoyl-CoA (n-C8:0CoA) ⇌ FADH2 + Trans-Oct-2-enoyl-CoA  (cytosol)
   Genes: WP_029010010.1 or WP_029010032.1 or WP_029011127.1 or WP_084536768.1

6. 3-hydroxyacyl-CoA dehydratase (3-hydroxyoctanoyl-CoA), EC 4.2.1.74
   (S)-3-Hydroxyoctanoyl-CoA ⇌ H2O + Trans-Oct-2-enoyl-CoA  (cytosol)
   Genes: WP_029008561.1 or WP_029009513.1 or WP_029009939.1 or WP_029011391.1 or WP_051340908.1

7. Acyl-CoA dehydrogenase (dodecanoyl-CoA), EC 1.3.99.3
   Dodecanoyl-CoA (n-C12:0CoA) + FAD → Trans-Dodec-2-enoyl-CoA + FADH2  (cytosol)
   Genes: WP_029010010.1 or WP_029010032.1 or WP_029011127.1 or WP_084536768.1

8. 3-hydroxyacyl-CoA dehydratase (3-hydroxydodecanoyl-CoA), EC 4.2.1.74
   (S)-3-Hydroxydodecanoyl-CoA ⇌ Trans-Dodec-2-enoyl-CoA + H2O  (cytosol)
   Genes: WP_029008561.1 or WP_029009513.1 or WP_029009939.1 or WP_029011391.1

9. Acyl-CoA dehydrogenase (tetradecanoyl-CoA), EC 1.3.99.3
   FAD + Tetradecanoyl-CoA (n-C14:0CoA) ⇌ FADH2 + Trans-Tetradec-2-enoyl-CoA  (cytosol)
   Genes: WP_029010010.1 or WP_029010032.1 or WP_029011127.1 or WP_084536768.1

10. 3-cis-2-trans-enoyl-CoA isomerase, EC 5.3.3.8
   Tetradecenoyl-CoA (n-C14:1CoA) ⇌ Trans-Tetradec-2-enoyl-CoA  (cytosol)
   Genes: WP_029008561.1 or WP_029009939.1 or WP_029011391.1 or WP_084536596.1

11. 3-hydroxyacyl-CoA dehydratase (3-hydroxytetradecanoyl-CoA), EC 4.2.1.74
   (S)-3-Hydroxytetradecanoyl-CoA ⇌ H2O + Trans-Tetradec-2-enoyl-CoA  (cytosol)
   Genes: WP_029008561.1 or WP_029009513.1 or WP_029009939.1 or WP_029011391.1 or WP_051340908.1

12. Acyl-CoA dehydrogenase (octadecanoyl-CoA)
   FAD + Stearoyl-CoA (n-C18:0CoA) ⇌ FADH2 + Trans-Octadec-2-enoyl-CoA  (cytosol)
   Genes: WP_029010010.1 or WP_029010032.1 or WP_029011127.1 or WP_084536768.1

13. 3-cis-2-trans-enoyl-CoA isomerase, EC 5.3.3.8
   Octadecenoyl-CoA (n-C18:1CoA) ⇌ Trans-Octadec-2-enoyl-CoA  (cytosol)
   Genes: WP_029008561.1 or WP_029009939.1 or WP_029011391.1 or WP_084536596.1

14. 3-hydroxyacyl-CoA dehydratase (3-hydroxyoctadecanoyl-CoA), EC 4.2.1.134
   (S)-3-Hydroxyoctadecanoyl-CoA ⇌ H2O + Trans-Octadec-2-enoyl-CoA  (cytosol)
   Genes: WP_029008561.1 or WP_029009939.1 or WP_029011391.1

15. 3-cis-2-trans-enoyl-CoA isomerase, EC 5.3.3.8
   Hexadecenoyl-CoA (n-C16:1CoA) ⇌ Trans-Hexadec-2-enoyl-CoA  (cytosol)
   Genes: WP_029008561.1 or WP_029009939.1 or WP_029011391.1 or WP_084536596.1

16. Acyl-CoA dehydrogenase (hexadecanoyl-CoA), EC 1.3.99.3
   FAD + Palmitoyl-CoA (n-C16:0CoA) ⇌ FADH2 + Trans-Hexadec-2-enoyl-CoA  (cytosol)
   Genes: WP_029010010.1 or WP_029010032.1 or WP_029011127.1 or WP_084536768.1

17. 3-hydroxyacyl-CoA dehydratase (3-hydroxyhexadecanoyl-CoA), EC 4.2.1.74
   (S)-3-Hydroxyhexadecanoyl-CoA ⇌ H2O + Trans-Hexadec-2-enoyl-CoA  (cytosol)
   Genes: WP_029008561.1 or WP_029009513.1 or WP_029009939.1 or WP_029011391.1 or WP_051340908.1

18. Acetyl-CoA C-acetyltransferase, EC 2.3.1.9
   2 Acetyl-CoA ⇌ Acetoacetyl-CoA + CoA  (cytosol)
   Genes: WP_029007141.1 or WP_029008736.1 or WP_029009024.1 or WP_029009054.1 or WP_029009490.1 or WP_029010012.1

19. 3-hydroxyacyl-CoA dehydrogenase (acetoacetyl-CoA), EC 1.1.1.35
   Acetoacetyl-CoA + H+ + NADH ⇌ (S)-3-Hydroxybutanoyl-CoA + NAD+  (cytosol)
   Genes: WP_029010384.1 or WP_084536816.1

20. 3-hydroxyacyl-CoA dehydrogenase (acetoacetyl-CoA), EC 1.1.1.35
   (S)-3-Hydroxybutanoyl-CoA + NAD+ → Acetoacetyl-CoA + H+ + NADH  (cytosol)
   Genes: WP_029009055.1 or WP_029009273.1 or WP_084536596.1

21. 3-ketoacyl-CoA thiolase, EC 2.3.1.9
   Acetoacetyl-CoA + CoA → 2 Acetyl-CoA  (cytosol)
   Genes: WP_029010012.1 or WP_029010020.1

22. Acetyl-CoA C-acyltransferase (butanoyl-CoA) (r), EC 2.3.1.9
   Acetyl-CoA + Butanoyl-CoA ⇌ 3-Oxohexanoyl-CoA + CoA  (cytosol)
   Genes: WP_029008736.1 or WP_029008830.1 or WP_029010012.1

23. 3-hydroxyacyl-CoA dehydrogenase (3-oxohexanoyl-CoA), EC 1.1.1.35
   3-Oxohexanoyl-CoA + H+ + NADH ⇌ (S)-3-Hydroxyhexanoyl-CoA + NAD+  (cytosol)
   Genes: WP_029008829.1 or WP_029010384.1 or WP_084536816.1

24. 3-hydroxyacyl-CoA dehydrogenase (3-oxohexanoyl-CoA), EC 1.1.1.35
   (S)-3-Hydroxyhexanoyl-CoA + NAD+ → 3-Oxohexanoyl-CoA + H+ + NADH  (cytosol)
   Genes: WP_029009273.1 or WP_084536596.1

25. Acetyl-CoA C-acyltransferase (hexanoyl-CoA) (r), EC 2.3.1.9
   Acetyl-CoA + Hexanoyl-CoA (n-C6:0CoA) ⇌ 3-Oxooctanoyl-CoA + CoA  (cytosol)
   Genes: WP_029008736.1 or WP_029008830.1 or WP_029010012.1

26. 3-hydroxyacyl-CoA dehydrogenase (3-oxooctanoyl-CoA), EC 1.1.1.35
   3-Oxooctanoyl-CoA + H+ + NADH ⇌ (S)-3-Hydroxyoctanoyl-CoA + NAD+  (cytosol)
   Genes: WP_029008829.1 or WP_029010384.1 or WP_084536816.1

27. 3-hydroxyacyl-CoA dehydrogenase (3-oxooctanoyl-CoA), EC 1.1.1.35
   (S)-3-Hydroxyoctanoyl-CoA + NAD+ → 3-Oxooctanoyl-CoA + H+ + NADH  (cytosol)
   Genes: WP_029009273.1 or WP_084536596.1

28. Acetyl-CoA C-acyltransferase (octanoyl-CoA) (r), EC 2.3.1.9
   Acetyl-CoA + Octanoyl-CoA (n-C8:0CoA) ⇌ 3-Oxodecanoyl-CoA + CoA  (cytosol)
   Genes: WP_029008736.1 or WP_029008830.1 or WP_029010012.1

29. 3-hydroxyacyl-CoA dehydrogenase (3-oxodecanoyl-CoA), EC 1.1.1.35
   3-Oxodecanoyl-CoA + H+ + NADH ⇌ (S)-3-Hydroxydecanoyl-CoA + NAD+  (cytosol)
   Genes: WP_029008829.1 or WP_029010384.1 or WP_084536816.1

30. 3-hydroxyacyl-CoA dehydratase (3-hydroxydecanoyl-CoA), EC 4.2.1.74
   (S)-3-Hydroxydecanoyl-CoA ⇌ Trans-Dec-2-enoyl-CoA + H2O  (cytosol)
   Genes: WP_029008561.1 or WP_029009513.1 or WP_029009939.1 or WP_029011391.1 or WP_051340908.1

31. Acyl-CoA dehydrogenase (decanoyl-CoA), EC 1.3.99.3
   Decanoyl-CoA (n-C10:0CoA) + FAD ⇌ Trans-Dec-2-enoyl-CoA + FADH2  (cytosol)
   Genes: WP_029010010.1 or WP_029010032.1 or WP_029011127.1 or WP_084536768.1

32. 3-hydroxyacyl-CoA dehydrogenase (3-oxodecanoyl-CoA), EC 1.1.1.35
   (S)-3-Hydroxydecanoyl-CoA + NAD+ → 3-Oxodecanoyl-CoA + H+ + NADH  (cytosol)
   Genes: WP_029009273.1 or WP_084536596.1

33. Acetyl-CoA C-acyltransferase (dodecanoyl-CoA) (r), EC 2.3.1.9
   Acetyl-CoA + Dodecanoyl-CoA (n-C12:0CoA) ⇌ 3-Oxotetradecanoyl-CoA + CoA  (cytosol)
   Genes: WP_029008736.1 or WP_029010012.1

34. 3-hydroxyacyl-CoA dehydrogenase (3-oxotetradecanoyl-CoA), EC 1.1.1.35
   3-Oxotetradecanoyl-CoA + H+ + NADH ⇌ (S)-3-Hydroxytetradecanoyl-CoA + NAD+  (cytosol)
   Genes: WP_029008829.1 or WP_029010384.1 or WP_084536816.1

35. 3-hydroxyacyl-CoA dehydrogenase (3-oxotetradecanoyl-CoA), EC 1.1.1.35
   (S)-3-Hydroxytetradecanoyl-CoA + NAD+ → 3-Oxotetradecanoyl-CoA + H+ + NADH  (cytosol)
   Genes: WP_029009273.1 or WP_084536596.1

36. Acetyl-CoA C-acyltransferase (tetradecanoyl-CoA) (r), EC 2.3.1.9
   Acetyl-CoA + Tetradecanoyl-CoA (n-C14:0CoA) ⇌ 3-Oxohexadecanoyl-CoA + CoA  (cytosol)
   Genes: WP_029008736.1 or WP_029008830.1 or WP_029010012.1

37. 3-hydroxyacyl-CoA dehydrogenase (3-oxohexadecanoyl-CoA), EC 1.1.1.35
   3-Oxohexadecanoyl-CoA + H+ + NADH ⇌ (S)-3-Hydroxyhexadecanoyl-CoA + NAD+  (cytosol)
   Genes: WP_029008829.1 or WP_029010384.1 or WP_084536816.1

38. 3-hydroxyacyl-CoA dehydrogenase (3-oxohexadecanoyl-CoA), EC 1.1.1.35
   (S)-3-Hydroxyhexadecanoyl-CoA + NAD+ → 3-Oxohexadecanoyl-CoA + H+ + NADH  (cytosol)
   Genes: WP_029009273.1 or WP_084536596.1

39. Acetyl-CoA acyltransferase (hexadecanoyl-CoA), (r)
   3-Oxooctadecanoyl-CoA + CoA ⇌ Acetyl-CoA + Palmitoyl-CoA (n-C16:0CoA)  (cytosol)
   Genes: WP_029010012.1

40. Acetyl-CoA carboxylase, EC 6.4.1.2
   Acetyl-CoA + ATP + Bicarbonate → ADP + H+ + Malonyl-CoA + Phosphate  (cytosol)
   Genes: WP_029007135.1 and WP_029007136.1 and WP_029011054.1 and WP_084536352.1

41. Malonyl-CoA-ACP transacylase, EC 2.3.1.86
   Acyl carrier protein + Malonyl-CoA ⇌ CoA + Malonyl-[acyl-carrier protein]  (cytosol)
   Genes: WP_029006784.1

42. Fatty acid biosynthesis (n-C12:0)
   Acetoacetyl-ACP + 14 H+ + 4 Malonyl-[acyl-carrier protein] + 10 NADPH → 4 Acyl carrier protein + 4 CO2 + Dodecanoyl-ACP (n-C12:0ACP) + 5 H2O + 10 NADP+  (cytosol)
   Genes: WP_029006785.1 and WP_029006787.1 and WP_029007387.1 and WP_029008140.1

43. Acetyl-CoA ACP transacylase, EC 2.3.1.86
   Acyl carrier protein + Acetyl-CoA ⇌ Acetyl-ACP + CoA  (cytosol)
   Genes: WP_029006787.1 or WP_029010445.1 or WP_029011195.1 or (WP_029006786.1 and WP_029011195.1)

44. Beta-ketoacyl-ACP synthase, EC 2.3.1.86
   Acetyl-ACP + H+ + Malonyl-[acyl-carrier protein] → Acyl carrier protein + Acetoacetyl-ACP + CO2  (cytosol)
   Genes: WP_029006787.1 or WP_029010445.1 or WP_029011195.1

45. Fatty acid biosynthesis (n-C14:0)
   Acetoacetyl-ACP + 17 H+ + 5 Malonyl-[acyl-carrier protein] + 12 NADPH → 5 Acyl carrier protein + 5 CO2 + 6 H2O + Myristoyl-ACP (n-C14:0ACP) + 12 NADP+  (cytosol)
   Genes: WP_029006785.1 and WP_029006787.1 and WP_029007387.1 and WP_029008140.1

46. Fatty acid biosynthesis (n-C16:0)
   Acetoacetyl-ACP + 20 H+ + 6 Malonyl-[acyl-carrier protein] + 14 NADPH → 6 Acyl carrier protein + 6 CO2 + 7 H2O + 14 NADP+ + Palmitoyl-ACP (n-C16:0ACP)  (cytosol)
   Genes: WP_029006785.1 and WP_029006787.1 and WP_029007387.1 and WP_029008140.1

47. 3-hydroxy-myristoyl-ACP synthesis
   Dodecanoyl-ACP (n-C12:0ACP) + 2 H+ + Malonyl-[acyl-carrier protein] + NADPH → (R)-3-Hydroxytetradecanoyl-[acyl-carrier protein] + Acyl carrier protein + CO2 + NADP+  (cytosol)
   Genes: WP_029006785.1 and WP_029006787.1

48. Beta-ketoacyl-ACP synthase (2), EC 2.3.1.180
   Acetyl-CoA + H+ + Malonyl-[acyl-carrier protein] → Acetoacetyl-ACP + CO2 + CoA  (cytosol)
   Genes: WP_029006787.1 or WP_029010445.1 or WP_029011195.1

49. Malonyl-ACP decarboxylase, EC 4.1.1.87
   H+ + Malonyl-[acyl-carrier protein] → Acetyl-ACP + CO2  (cytosol)
   Genes: WP_029006787.1 or WP_029010445.1 or WP_029011195.1

50. Acetyl-CoA C-acyltransferase (decanoyl-CoA) (r), EC 2.3.1.9
   3-Oxododecanoyl-CoA + CoA → Acetyl-CoA + Decanoyl-CoA (n-C10:0CoA)  (cytosol)
   Genes: WP_029008736.1 or WP_029010012.1

51. CDP-Diacylglycerol pyrophostatase (Ecoli)
   H2O + 0.02 CDPdiacylglycerol (E coli) → CMP + 2 H+ + 0.02 Phosphatidate (E.coli)  (cytosol)

52. CDP-Diacylglycerol synthetase (Ecoli)
   CTP + H+ + 0.02 Phosphatidate (E.coli) ⇌ Diphosphate + 0.02 CDPdiacylglycerol (E coli)  (cytosol)
   Genes: WP_035691662.1

53. 3-hydroxyacyl-CoA dehydrogenase (3-oxododecanoyl-CoA), EC 1.1.1.35
   3-Oxododecanoyl-CoA + H+ + NADH ⇌ (S)-3-Hydroxydodecanoyl-CoA + NAD+  (cytosol)
   Genes: WP_029008829.1 or WP_029010384.1 or WP_084536816.1

54. 3-hydroxyacyl-CoA dehydrogenase (3-oxododecanoyl-CoA), EC 1.1.1.35
   (S)-3-Hydroxydodecanoyl-CoA + NAD+ → 3-Oxododecanoyl-CoA + H+ + NADH  (cytosol)
   Genes: WP_029009273.1 or WP_084536596.1

55. 3-hydroxyacyl-CoA dehydrogenase (3-oxooctadecanoyl-CoA), peroxisomal, EC 1.1.1.35
   3-Oxooctadecanoyl-CoA + H+ + NADH ⇌ (S)-3-Hydroxyoctadecanoyl-CoA + NAD+  (cytosol)
   Genes: WP_029010384.1 or WP_084536816.1

56. 3-hydroxyacyl-CoA dehydrogenase (3-oxooctadecanoyl-CoA), EC 1.1.1.35
   (S)-3-Hydroxyoctadecanoyl-CoA + NAD+ → 3-Oxooctadecanoyl-CoA + H+ + NADH  (cytosol)
   Genes: WP_084536596.1

Subsystem: Membrane Lipid Metabolism